One subsystem of KBase model GCF_000283555.1, a genome-scale metabolic model of Candidatus Arthromitus sp. SFB-rat-Yit: 3 reactions.
The model file names no subsystems; reactions are grouped by the subsystem or pathway that their identifiers have in BiGG, VMH, KEGG or MetaCyc, so a group may be only a fragment of its pathway.

reaction | equation | compartment | EC | gene rule | PMID
L-Kynurenine hydrolase | L-Alanine + H+ + Anthranilate => H2O + L-Kynurenine | cytosol | 3.7.1.3 | - | -
N-Formyl-L-kynurenine amidohydrolase | Formate + H+ + L-Kynurenine => H2O + N-Formylkynurenine | cytosol | 3.5.1.9 | - | -
L-tryptophan:oxygen 2,3-oxidoreductase (decyclizing) | N-Formylkynurenine => O2 + L-Tryptophan | cytosol | 1.13.11.11, 1.13.11.52 | - | -

Subsystem: Tryptophan metabolism